L-rhamnose metabolism in Pontivivens marinum

Class: Carbohydrate metabolism. Proteins placed by automatic annotation (unreviewed entries).

Member: L-rhamnose mutarotase (EC 5.1.3.32). Genes: rhaM (SAMN06273572_11424, A0A2C9CWZ4)
  alpha-L-rhamnose = beta-L-rhamnose [RHEA:25584]
